Organism: Xylanimonas protaetiae. Proteins placed by automatic annotation (unreviewed entries).

Sub-pathway: L-threonine from L-aspartate
Step 1 of 5: aspartate kinase (EC 2.7.2.4). Genes: ET471_06920 (A0A4P6F2L6)
  L-aspartate + ATP = 4-phospho-L-aspartate + ADP [RHEA:23776]
Step 2 of 5: aspartate-semialdehyde dehydrogenase (EC 1.2.1.11). Genes: asd (ET471_06925, A0A4P6F4Y3)
  L-aspartate 4-semialdehyde + phosphate + NADP(+) = 4-phospho-L-aspartate + NADPH + H(+) [RHEA:24284]
Step 3 of 5: homoserine dehydrogenase (EC 1.1.1.3). Genes: ET471_01160 (A0A4P6FE03)
  L-homoserine + NAD(+) = L-aspartate 4-semialdehyde + NADH + H(+) [RHEA:15757]
  L-homoserine + NADP(+) = L-aspartate 4-semialdehyde + NADPH + H(+) [RHEA:15761]
Step 4 of 5: homoserine kinase (EC 2.7.1.39). Genes: thrB (ET471_01150, A0A4P6F0U6)
  L-homoserine + ATP = O-phospho-L-homoserine + ADP + H(+) [RHEA:13985]
Step 5 of 5: threonine synthase (EC 4.2.3.1). Genes: ET471_01155 (A0A4P6F6I7)
  O-phospho-L-homoserine + H2O = L-threonine + phosphate [RHEA:10840]

Pathway: L-threonine biosynthesis (amino-acid biosynthesis) in Xylanimonas protaetiae.
